L-valine biosynthesis in Chryseobacterium phosphatilyticum

Class: Amino-acid biosynthesis. Proteins placed by automatic annotation (unreviewed entries).

Sub-pathway: L-valine from pyruvate
Step 1 of 4: acetolactate synthase (EC 2.2.1.6). Genes: ilvB (C1631_013400, A0A316XCF6)
  2 pyruvate + H(+) = (2S)-2-acetolactate + CO2 [RHEA:25249]
Step 3 of 4: dihydroxy-acid dehydratase (EC 4.2.1.9). Genes: ilvD (C1631_013395, A0A316X9Q9)
  (2R)-2,3-dihydroxy-3-methylbutanoate = 3-methyl-2-oxobutanoate + H2O [RHEA:24809]
  (2R,3R)-2,3-dihydroxy-3-methylpentanoate = (S)-3-methyl-2-oxopentanoate + H2O [RHEA:27694]
Step 4 of 4: branched-chain-amino-acid transaminase (EC 2.6.1.42). Genes: C1631_000645 (A0A316XBG3)
  L-isoleucine + 2-oxoglutarate = (S)-3-methyl-2-oxopentanoate + L-glutamate [RHEA:24801]
  L-valine + 2-oxoglutarate = 3-methyl-2-oxobutanoate + L-glutamate [RHEA:24813]
  L-leucine + 2-oxoglutarate = 4-methyl-2-oxopentanoate + L-glutamate [RHEA:18321]
Step 4 of 4: branched-chain-amino-acid transaminase (EC 2.6.1.42). Genes: ilvE (C1631_013390, A0A316X5W7)
  L-valine + 2-oxoglutarate = 3-methyl-2-oxobutanoate + L-glutamate [RHEA:24813]
  L-isoleucine + 2-oxoglutarate = (S)-3-methyl-2-oxopentanoate + L-glutamate [RHEA:24801]
  L-leucine + 2-oxoglutarate = 4-methyl-2-oxopentanoate + L-glutamate [RHEA:18321]

Not placed at a step:
Other members. Genes: ilvC (C1631_013410, A0A316XE87)
